Hspa12b
Organism: Rattus norvegicus (translated from human by orthology)
Evidence: text mining, prediction, high-throughput screens or automatic expansion of pathway diagrams; not curated as such by hand
Identifier: D3ZVM5

Text-mined or predicted regulation:
1. Transcription factors without a cited paper, each regulates transcription of Hspa12b: A0A8I5ZMQ8, Egr1, Fos, Tfap2c [PAZAR, DoRothEA confidence D]